Clusters of the STRING functional association network
Organism: Bacillus cereus ATCC 14579
Each line gives the genes, then the name.

BC_0920, BC_0921, BC_0922, BC_0923, BC_1101, BC_1756, BC_1757, BC_1812, BC_1813, BC_1814, BC_1815, BC_2071, BC_2072, BC_2073, BC_2074, BC_2075, BC_2076, BC_2077, esaA, essA, essB, essC, BC_2082, BC_2083, BC_2084, BC_2085, BC_2086, BC_2440, BC_2441, BC_3270, BC_3580, BC_4948, BC_4949 -> Mostly uncharacterized, incl. Lipase (class 3), and Toxin-antitoxin system
BC_0920, BC_0921, BC_0922, BC_0923, BC_1101, BC_1756, BC_1757, BC_1812, BC_1813, BC_1814, BC_1815, BC_2440, BC_2441, BC_3270, BC_3580, BC_4948, BC_4949 -> Mostly uncharacterized, incl. Toxin-antitoxin system, and Chlorophyllase enzyme
BC_1101, BC_1756, BC_1757, BC_1812, BC_1813, BC_1814, BC_1815, BC_3270, BC_3580, BC_4948, BC_4949 -> Mostly uncharacterized, incl. Chlorophyllase enzyme, and Acetyltransferase (GNAT) domain
BC_1756, BC_1757, BC_1812, BC_1813, BC_1814, BC_1815 -> Mixed, incl. Chlorophyllase enzyme, and Acetyltransferase (GNAT) domain
BC_1101, BC_3270, BC_3580, BC_4948, BC_4949 -> Mixed, incl. Glyoxalase/Bleomycin resistance protein/Dioxygenase superfamily
BC_2071, BC_2072, BC_2073, BC_2074, BC_2075, BC_2076, BC_2077, esaA, essA, essB, essC, BC_2082, BC_2083, BC_2084, BC_2085, BC_2086 -> Mixed, incl. Lipase (class 3), and Domain of unknown function (DUF3952)
BC_2077, esaA, essA, essB, essC, BC_2082, BC_2083, BC_2084, BC_2085, BC_2086 -> Mixed, incl. Lipase (class 3), and Domain of unknown function (DUF3952)
BC_2077, esaA, essA, essB, essC -> Mixed, incl. Proteins of 100 residues with WXG, and Chromosome segregation
BC_2072, BC_2073, BC_2074, BC_2075, BC_2076 -> Mixed, incl. 2-5 RNA ligase superfamily, and Negative regulation of sporulation
BC_3016, BC_3017, BC_3018, BC_3019, BC_3020, BC_3021, BC_3022 -> Mixed, incl. LXG domain of WXG superfamily, and Protein of unknown function DUF58
BC_0560, BC_0561, BC_0574, BC_0575, dcuS, BC_0578, BC_0579, BC_0580, BC_0686, BC_0936, BC_0937, BC_0938, BC_1443, BC_1444, BC_1624, BC_1706, BC_1707, BC_1708, BC_1762, BC_1764, BC_1765, BC_1766, BC_2031, BC_2032, BC_2033, BC_2035, BC_2036, BC_2037, BC_2038, BC_2129, BC_2130, BC_2131, BC_2172, amj, BC_2175, BC_2176, BC_2178, BC_2179, BC_2180, BC_2181, BC_2511, BC_2520, BC_2521, BC_2762, BC_2886, BC_2953, BC_2968, BC_2970, BC_2971, BC_2987, BC_2988, BC_3350, BC_3418, BC_3469, BC_4347, BC_4348, BC_4358, BC_4578 -> Mostly uncharacterized, incl. Single cache domain 3, and Predicted permease
BC_0686, BC_1624, BC_1706, BC_1707, BC_1708, BC_2031, BC_2032, BC_2033, BC_2035, BC_2036, BC_2037, BC_2038, BC_2172, amj, BC_2175, BC_2176, BC_2178, BC_2179, BC_2180, BC_2181, BC_2511, BC_2520, BC_2521, BC_2953, BC_2987, BC_2988, BC_3350, BC_3469, BC_4358, BC_4578 -> Mostly uncharacterized, incl. Predicted permease, and Domain of unknown function (DUF1980)
BC_0686, BC_1624, BC_1706, BC_1707, BC_1708, BC_2031, BC_2032, BC_2033, BC_2035, BC_2036, BC_2037, BC_2038, BC_2511, BC_2520, BC_2521, BC_2953, BC_3350, BC_4358, BC_4578 -> Mixed, incl. Predicted permease, and Domain of unknown function (DUF1980)
BC_1706, BC_1707, BC_1708, BC_2035, BC_2036, BC_2037, BC_2038 -> Mixed, incl. Predicted permease, and Domain of unknown function (DUF1980)
hfq, hflX, hfq-2, miaA, BC_3715 -> Mixed, incl. GTP-binding GTPase N-terminal, and Regulation of RNA stability
BC_0686, BC_1624, BC_2511, BC_3350, BC_4358, BC_4578 -> Mixed, incl. Pyrimidine deoxyribonucleoside monophosphate metabolic process, and Tetratricopeptide repeat
BC_2172, amj, BC_2175, BC_2176, BC_2178, BC_2179, BC_2180, BC_2181 -> Mixed, incl. Protein of unknown function (DUF2975), and Aldonate transmembrane transport
BC_0560, BC_0561, BC_0574, BC_0575, dcuS, BC_0578, BC_0579, BC_0580, BC_0936, BC_0937, BC_0938, BC_1443, BC_1444, BC_1762, BC_1764, BC_1765, BC_1766, BC_2129, BC_2130, BC_2131, BC_2762, BC_2886, BC_2968, BC_2970, BC_2971, BC_3418, BC_4347, BC_4348 -> Mixed, incl. Single cache domain 3, and cheY-homologous receiver domain
BC_0560, BC_0561, BC_0574, BC_0575, dcuS, BC_0578, BC_0579, BC_0580, BC_0936, BC_0937, BC_0938, BC_2129, BC_2130, BC_2131, BC_2762, BC_3418 -> Mixed, incl. Single cache domain 3, and Malic enzyme activity
BC_0560, BC_0561, dcuS, BC_0578, BC_0579, BC_0580, BC_0936, BC_0937, BC_0938, BC_2762, BC_3418 -> Mixed, incl. Single cache domain 3, and Malic enzyme activity
BC_0560, BC_0561, BC_0936, BC_0937, BC_0938 -> Single cache domain 3, and Phosphorelay response regulator activity
BC_1443, BC_1444, BC_1762, BC_1764, BC_1765, BC_1766, BC_2886, BC_2968, BC_2970, BC_2971, BC_4347, BC_4348 -> Mostly uncharacterized, incl. O-methyltransferase domain, and Phosphoglycerate mutase family
BC_2886, BC_2968, BC_2970, BC_2971, BC_4347, BC_4348 -> Mixed, incl. Phosphoglycerate mutase family, and Helix_turn_helix, Arsenical Resistance Operon Repressor
BC_0992, BC_0993, BC_0994, BC_2115, BC_2117, BC_2995, BC_2996, BC_2997, BC_2998, BC_2999, BC_3456, BC_3457 -> Mixed, incl. Protein of unknown function (DUF2812), and Transcriptional regulator PadR-like family
BC_2995, BC_2996, BC_2997, BC_2998, BC_2999 -> Mixed, incl. Protein of unknown function DUF58, and Protein of unknown function (DUF2812)
BC_0992, BC_0993, BC_0994, BC_3456, BC_3457 -> Mixed, incl. Protein of unknown function (DUF2812), and Sugar (and other) transporter
BC_0707, BC_0708, BC_0709, BC_0757, BC_0758, BC_0759, BC_0760, BC_0761, BC_0762, BC_0763, BC_0765, BC_1309, BC_2399, BC_2401, BC_2402, BC_2677, BC_3396, BC_3397, BC_4216, BC_4217, BC_4218, BC_4219, BC_4220, BC_4221, BC_4222, BC_4223, BC_4804, BC_4807 -> Mostly uncharacterized, incl. ABC-2 family transporter protein, and Iron ion transmembrane transport
BC_0707, BC_0708, BC_0709, BC_1309, BC_2399, BC_2401, BC_2402, BC_2677, BC_3396, BC_3397, BC_4216, BC_4217, BC_4218, BC_4219, BC_4220, BC_4221, BC_4222, BC_4223, BC_4804, BC_4807 -> Mixed, incl. ABC-2 family transporter protein, and Iron ion transmembrane transport
BC_0707, BC_0708, BC_0709, BC_1309, BC_2399, BC_2401, BC_2402, BC_2677, BC_3396, BC_3397, BC_4804, BC_4807 -> Mixed, incl. Iron ion transmembrane transport, and This entry represents the core domain of the ferrous iron (Fe2+) transport protein FeoA found in bacteria. This domain also occurs at the C-terminus in related proteins. The transporter Feo is composed of three proteins: FeoA a small, soluble ...
BC_0707, BC_0708, BC_0709, BC_1309, BC_2677, BC_4807 -> Iron ion transmembrane transport, and This entry represents the core domain of the ferrous iron (Fe2+) transport protein FeoA found in bacteria. This domain also occurs at the C-terminus in related proteins. The transporter Feo is composed of three proteins: FeoA a small, soluble ...
BC_4217, BC_4218, BC_4219, BC_4220, BC_4221, BC_4222 -> ABC-2 family transporter protein, and ABC-2 family transporter protein
BC_0099, BC_0100, mcsB, BC_0102, radA, disA, BC_0105, groS, groL, ahpF, ahpC, BC_1155, clpB, BC_1385, BC_1468, msrA, BC_2011, BC_2114, BC_2214, prsA3, BC_2744, BC_2745, BC_2746, clpP1, BC_2794, BC_3008, sodA1, dnaK, grpE, hrcA, engB, lon, lonB, clpX, trxA, FabG-5, BC_4625, tpx, BC_4691, BC_4787, BC_4907, BC_4926, BC_5044, BC_5142, clpP2, trxB, raiA, msrB, sodA2 -> Mixed, incl. Antioxidant activity, and Protein folding
BC_0760, BC_0761, BC_0762, BC_0763, BC_0765 -> Mixed, incl. FtsX-like permease family
BC_0099, BC_0100, mcsB, BC_0102, radA, disA, BC_0105, groS, groL, clpB, BC_2214, BC_2744, BC_2745, BC_2746, clpP1, BC_2794, dnaK, grpE, hrcA, engB, lon, lonB, clpX, BC_4787, clpP2 -> Mixed, incl. Unfolded protein binding, and ATP-dependent peptidase activity
BC_0381, BC_0382, BC_0383, BC_0616, BC_0618, BC_0619, BC_1331, BC_1375, BC_1376, BC_1377, BC_2208, BC_2969, BC_3466, BC_3467, BC_3468, BC_3540, BC_3541, BC_3735, BC_3736, BC_3737, BC_3738, BC_4361, BC_4362, BC_4363, BC_4416, BC_4528, isdG, srtB, BC_4544, BC_4545, isdE, BC_4547, BC_4548, isdC, BC_5103, BC_5104, BC_5105, BC_5106, BC_5380, BC_5381, BC_5382, BC_5383, BC_5388 -> Iron ion homeostasis, and Heme transport
BC_0381, BC_0382, BC_0383, BC_0616, BC_0618, BC_0619, BC_2208, BC_3466, BC_3467, BC_3468, BC_3735, BC_3736, BC_3737, BC_3738, BC_4361, BC_4362, BC_4363, BC_4416, BC_4528, BC_5103, BC_5104, BC_5105, BC_5106, BC_5380, BC_5381, BC_5382, BC_5383 -> Iron ion homeostasis
BC_0381, BC_0382, BC_0383, BC_0616, BC_0618, BC_0619, BC_3466, BC_3467, BC_3468, BC_3735, BC_3736, BC_3737, BC_3738, BC_4361, BC_4362, BC_4363, BC_4416 -> FecCD transport family, and Periplasmic binding protein
BC_3735, BC_3736, BC_3737, BC_3738, BC_4361, BC_4362, BC_4363 -> Iron coordination entity transport, and Iron ion homeostasis
BC_0099, BC_0100, mcsB, BC_0102, radA, disA, BC_0105, groS, groL, clpB, BC_2214, clpP1, BC_2794, dnaK, grpE, hrcA, clpX, BC_4787, clpP2 -> Mixed, incl. Unfolded protein binding, and Endopeptidase Clp complex
BC_0381, BC_0382, BC_0383, BC_0616, BC_0618, BC_0619, BC_4416 -> Periplasmic binding protein, and FecCD transport family
